DTDP-L-rhamnose biosynthesis in Candidatus Nitrosopumilus koreensis AR1

Class: Carbohydrate biosynthesis. Proteins placed by automatic annotation (unreviewed entries).

Member: dTDP-4-dehydrorhamnose 3,5-epimerase (EC 5.1.3.13). Genes: NKOR_00455 (K0B1X7)
  dTDP-4-dehydro-6-deoxy-alpha-D-glucose = dTDP-4-dehydro-beta-L-rhamnose [RHEA:16969]
